A KEGG organism pathway
Organism: Cnuibacter physcomitrellae (Prokaryotes > Bacteria > Actinomycetota > Cnuibacter)
Derived from the reference map by orthology, which does not show that the pathway is active here.

[Reaction sequence 1]
(1) UDP => dUDP. dUDP + Thioredoxin disulfide + H2O <=> Thioredoxin + UDP (R02018, EC 1.17.4.1). Catalysed by ribonucleoside-diphosphate reductase alpha chain: B5808_13940; ribonucleoside-diphosphate reductase beta chain: B5808_13935.
(2) dUDP <=> dUTP. ATP + dUDP <=> ADP + dUTP (R02331, EC 2.7.4.6). Catalysed by nucleoside-diphosphate kinase: B5808_07710.
(3) dUTP => dUMP. dUTP + H2O <=> dUMP + Diphosphate (R02100, EC 3.6.1.23). Catalysed by dUTP diphosphatase: B5808_09675.
(4) dUMP => dTMP. dUMP + 5,10-Methylenetetrahydrofolate <=> Dihydrofolate + dTMP (R02101, EC 2.1.1.45). Catalysed by thymidylate synthase: B5808_04490.
(5) dTMP => dTDP. ATP + dTMP <=> ADP + dTDP (R02094, EC 2.7.4.9). Catalysed by dTMP kinase: B5808_13190.
(6) dTDP <=> dTTP. ATP + dTDP <=> ADP + dTTP (R02093, EC 2.7.4.6). Catalysed by nucleoside-diphosphate kinase: B5808_07710.

[Reaction sequence 2]
(1) UMP <=> UDP. ATP + UMP <=> ADP + UDP (R00158, EC 2.7.4.22). Catalysed by uridylate kinase: B5808_06140.
(2) UDP <=> UTP. ATP + UDP <=> ADP + UTP (R00156, EC 2.7.4.6). Catalysed by nucleoside-diphosphate kinase: B5808_07710.
(3) UTP => CTP. ATP + UTP + Ammonia <=> ADP + Orthophosphate + CTP (R00571, EC 6.3.4.2). Catalysed by CTP synthase: B5808_06995. Alternatively: ATP + UTP + L-Glutamine + H2O <=> ADP + Orthophosphate + CTP + L-Glutamate (R00573, EC 6.3.4.2). Catalysed by CTP synthase: B5808_06995.
(4) CTP <=> CDP. ATP + CDP <=> ADP + CTP (R00570, EC 2.7.4.6). Catalysed by nucleoside-diphosphate kinase: B5808_07710.

[Reaction sequence 3]
(1) ADP => dADP. dADP + Thioredoxin disulfide + H2O <=> Thioredoxin + ADP (R02017, EC 1.17.4.1). Catalysed by ribonucleoside-diphosphate reductase alpha chain: B5808_13940; ribonucleoside-diphosphate reductase beta chain: B5808_13935.
(2) dADP => dATP. ATP + dADP <=> ADP + dATP (R01137, EC 2.7.4.6). Catalysed by nucleoside-diphosphate kinase: B5808_07710.
(3) New starting compound: GDP => dGDP. dGDP + Thioredoxin disulfide + H2O <=> GDP + Thioredoxin (R02019, EC 1.17.4.1). Catalysed by ribonucleoside-diphosphate reductase alpha chain: B5808_13940; ribonucleoside-diphosphate reductase beta chain: B5808_13935.
(4) dGDP => dGTP. ATP + dGDP <=> ADP + dGTP (R01857, EC 2.7.4.6). Catalysed by nucleoside-diphosphate kinase: B5808_07710.
(5) New starting compound: CDP => dCDP. dCDP + Thioredoxin disulfide + H2O <=> Thioredoxin + CDP (R02024, EC 1.17.4.1). Catalysed by ribonucleoside-diphosphate reductase alpha chain: B5808_13940; ribonucleoside-diphosphate reductase beta chain: B5808_13935.
(6) dCDP <=> dCTP. ATP + dCDP <=> ADP + dCTP (R02326, EC 2.7.4.6). Catalysed by nucleoside-diphosphate kinase: B5808_07710.
(7) New starting compound: UDP => dUDP. Reaction R02018 (B5808_13940, B5808_13935), as in step 1 of reaction sequence 1.
(8) dUDP <=> dUTP. Reaction R02331 (B5808_07710), as in step 2 of reaction sequence 1.

[Reaction sequence 4]
(1) L-Glutamine => Carbamoyl phosphate. 2 ATP + L-Glutamine + HCO3- + H2O <=> 2 ADP + Orthophosphate + L-Glutamate + Carbamoyl phosphate (R00575, EC 6.3.5.5). Catalysed by carbamoyl-phosphate synthase large subunit: carB (B5808_09350); carbamoyl-phosphate synthase small subunit: B5808_09355.
(2) Carbamoyl phosphate => N-Carbamoyl-L-aspartate. Carbamoyl phosphate + L-Aspartate <=> Orthophosphate + N-Carbamoyl-L-aspartate (R01397, EC 2.1.3.2). Catalysed by aspartate carbamoyltransferase catalytic subunit: B5808_09370.
(3) N-Carbamoyl-L-aspartate <=> (S)-Dihydroorotate. (S)-Dihydroorotate + H2O <=> N-Carbamoyl-L-aspartate (R01993, EC 3.5.2.3). Catalysed by dihydroorotase: B5808_09365.
(4) (S)-Dihydroorotate <=> Orotate. (S)-Dihydroorotate + Quinone <=> Orotate + Hydroquinone (R01868, EC 1.3.5.2). Catalysed by dihydroorotate dehydrogenase: B5808_08010.
(5) Orotate + 5-Phospho-alpha-D-ribose 1-diphosphate <=> Orotidine 5'-phosphate. Orotidine 5'-phosphate + Diphosphate <=> Orotate + 5-Phospho-alpha-D-ribose 1-diphosphate (R01870, EC 2.4.2.10). Catalysed by orotate phosphoribosyltransferase: B5808_16520.
(6) Orotidine 5'-phosphate => UMP. Orotidine 5'-phosphate <=> UMP + CO2 (R00965, EC 4.1.1.23). Catalysed by orotidine-5'-phosphate decarboxylase: B5808_09345.

[Reaction sequence 5 (genes listed for only part of it)]
(1) Uracil <=> 5,6-Dihydrouracil. Reaction R00978 or R00977. No gene is listed for this step.
(2) 5,6-Dihydrouracil <=> 3-Ureidopropionate. 5,6-Dihydrouracil + H2O <=> 3-Ureidopropionate (R02269, EC 3.5.2.2). Catalysed by dihydropyrimidinase: B5808_11930.
(3) 3-Ureidopropionate => beta-Alanine. 3-Ureidopropionate + H2O <=> beta-Alanine + CO2 + Ammonia (R00905, EC 3.5.1.6). Catalysed by beta-ureidopropionase: B5808_11935.
(4) New starting compound: Thymine <=> (R)-5,6-Dihydrothymine. Reaction R01415 or R11026. No gene is listed for this step.
(5) (R)-5,6-Dihydrothymine <=> (R)-3-Ureidoisobutyrate. (R)-5,6-Dihydrothymine + H2O <=> (R)-3-Ureidoisobutyrate (R03055, EC 3.5.2.2). Catalysed by dihydropyrimidinase: B5808_11930.
(6) (R)-3-Ureidoisobutyrate => (R)-3-Amino-2-methylpropanoate. (R)-3-Ureidoisobutyrate + H2O <=> (R)-3-Amino-2-methylpropanoate + CO2 + Ammonia (R04666, EC 3.5.1.6). Catalysed by beta-ureidopropionase: B5808_11935.

[Further reactions]
Uracil => (Z)-3-Ureidoacrylate peracid. Uracil + Reduced FMN + Oxygen <=> (Z)-3-Ureidoacrylate peracid + FMN (R09936, EC 1.14.99.46). Catalysed by pyrimidine oxygenase: B5808_01655.
Uracil => UMP. UMP + Diphosphate <=> Uracil + 5-Phospho-alpha-D-ribose 1-diphosphate (R00966, EC 2.4.2.9). Catalysed by uracil phosphoribosyltransferase: B5808_03395; pyrimidine operon attenuation protein / uracil phosphoribosyltransferase: B5808_09375.
UMP => Uridine. UMP + H2O <=> Uridine + Orthophosphate (R00963, EC 3.1.3.5). Catalysed by 5'-nucleotidase: B5808_15110; 5'-nucleotidase: B5808_16480.
Uracil <=> Pseudouridine 5'-phosphate. Uracil + D-Ribose 5-phosphate <=> Pseudouridine 5'-phosphate + H2O (R01055, EC 4.2.1.70). Catalysed by pseudouridylate synthase: B5808_15105.
Uridine => Uracil. Uridine + H2O <=> Uracil + D-Ribose (R01080, EC 3.2.2.3). Catalysed by inosine/uridine nucleosidase: rihB (B5808_12990).
Uridine <=> Uracil. Uridine + Orthophosphate <=> Uracil + alpha-D-Ribose 1-phosphate (R01876, EC 2.4.2.3). Catalysed by uridine phosphorylase: B5808_03755.
dUMP => dUDP. ATP + dUMP <=> ADP + dUDP (R02098, EC 2.7.4.9). Catalysed by dTMP kinase: B5808_13190.
dUMP => Deoxyuridine. dUMP + H2O <=> Deoxyuridine + Orthophosphate (R02102, EC 3.1.3.5). Catalysed by 5'-nucleotidase: B5808_15110; 5'-nucleotidase: B5808_16480.
Deoxyuridine => dUMP. ATP + Deoxyuridine <=> ADP + dUMP (R02099, EC 2.7.1.21). Catalysed by thymidine kinase: B5808_13260.
Deoxyuridine <=> Uracil. Deoxyuridine + Orthophosphate <=> Uracil + 2-Deoxy-D-ribose 1-phosphate (R02484, EC 2.4.2.3, 2.4.2.4). Catalysed by uridine phosphorylase: B5808_03755; thymidine phosphorylase: B5808_13000.
dTMP => Thymidine. dTMP + H2O <=> Thymidine + Orthophosphate (R01569, EC 3.1.3.5). Catalysed by 5'-nucleotidase: B5808_15110; 5'-nucleotidase: B5808_16480.
Thymidine => dTMP. ATP + Thymidine <=> ADP + dTMP (R01567, EC 2.7.1.21). Catalysed by thymidine kinase: B5808_13260.
Thymidine <=> Thymine + 2-Deoxy-D-ribose 1-phosphate. Thymidine + Orthophosphate <=> Thymine + 2-Deoxy-D-ribose 1-phosphate (R01570, EC 2.4.2.4). Catalysed by thymidine phosphorylase: B5808_13000.
dTTP => dTMP. dTTP + H2O <=> dTMP + Diphosphate (R11323, EC 3.6.1.-). Catalysed by nucleoside triphosphate pyrophosphatase: B5808_12925.
UTP => UMP. UTP + H2O <=> UMP + Diphosphate (R00662, EC 3.6.1.-). Catalysed by nucleoside triphosphate pyrophosphatase: B5808_12925.
CTP => CMP. CTP + H2O <=> CMP + Diphosphate (R00515, EC 3.6.1.-). Catalysed by nucleoside triphosphate pyrophosphatase: B5808_12925.
Cytosine => Uracil. Cytosine + H2O <=> Uracil + Ammonia (R00974, EC 3.5.4.1). Catalysed by cytosine/creatinine deaminase: B5808_11730.
CMP => Cytidine. CMP + H2O <=> Cytidine + Orthophosphate (R00511, EC 3.1.3.5). Catalysed by 5'-nucleotidase: B5808_15110; 5'-nucleotidase: B5808_16480.
CMP <=> CDP. ATP + CMP <=> ADP + CDP (R00512, EC 2.7.4.25). Catalysed by CMP/dCMP kinase: B5808_07040.
dCMP => Deoxycytidine. dCMP + H2O <=> Deoxycytidine + Orthophosphate (R01664, EC 3.1.3.5). Catalysed by 5'-nucleotidase: B5808_15110; 5'-nucleotidase: B5808_16480.
dCMP <=> dCDP. ATP + dCMP <=> ADP + dCDP (R01665, EC 2.7.4.25). Catalysed by CMP/dCMP kinase: B5808_07040.
2'-Deoxy-5-hydroxymethylcytidine-5'-diphosphate => 2'-Deoxy-5-hydroxymethylcytidine-5'-triphosphate. 2'-Deoxy-5-hydroxymethylcytidine-5'-diphosphate + ATP <=> 2'-Deoxy-5-hydroxymethylcytidine-5'-triphosphate + ADP (R00139, EC 2.7.4.6). Catalysed by nucleoside-diphosphate kinase: B5808_07710.
Deoxycytidine => Deoxyuridine. Deoxycytidine + H2O <=> Deoxyuridine + Ammonia (R02485, EC 3.5.4.5). Catalysed by cytidine deaminase: B5808_13005, B5808_17230.
dCTP => dUTP. dCTP + H2O <=> dUTP + Ammonia (R02325, EC 3.5.4.13). Catalysed by dCTP deaminase: B5808_18685.
Cytidine => Uridine. Cytidine + H2O <=> Uridine + Ammonia (R01878, EC 3.5.4.5). Catalysed by cytidine deaminase: B5808_13005, B5808_17230.
5-Methylcytosine => Thymine. 5-Methylcytosine + H2O <=> Thymine + Ammonia (R01411, EC 3.5.4.1). Catalysed by cytosine/creatinine deaminase: B5808_11730.

[Other genes on the map]
B5808_12200: isochorismatase

The pathway described above: Pyrimidine metabolism - Cnuibacter physcomitrellae
KEGG pathway cphy00240
Class: Metabolism > Nucleotide metabolism

[Modules complete in this genome]
Pyrimidine ribonucleotide biosynthesis, UMP => UDP/UTP,CDP/CTP (M00052)
Deoxyribonucleotide biosynthesis, ADP/GDP/CDP/UDP => dATP/dGTP/dCTP/dUTP (M00053)
Pyrimidine deoxyribonucleotide biosynthesis, UDP => dTTP (M00938)
